Glycolysis in Morganella psychrotolerans

Class: Carbohydrate degradation. Proteins placed by automatic annotation (unreviewed entries).

Sub-pathway: D-glyceraldehyde 3-phosphate and glycerone phosphate from D-glucose
Step 2 of 4: glucose-6-phosphate isomerase (EC 5.3.1.9). Genes: pgi (AYY18_17160, A0A1B8HR14)
  alpha-D-glucose 6-phosphate = beta-D-fructose 6-phosphate [RHEA:11816]
Step 3 of 4: 6-phosphofructokinase (EC 2.7.1.11). Genes: pfkA (AYY18_18040, A0A1B8HRM3)
  beta-D-fructose 6-phosphate + ATP = beta-D-fructose 1,6-bisphosphate + ADP + H(+) [RHEA:16109]
Step 4 of 4: fructose-bisphosphate aldolase (EC 4.1.2.13). Genes: AYY18_07455 (A0A1B8HB86)
  beta-D-fructose 1,6-bisphosphate = D-glyceraldehyde 3-phosphate + dihydroxyacetone phosphate [RHEA:14729]

Sub-pathway: D-glyceraldehyde 3-phosphate from glycerone phosphate
Step 1 of 1: triose-phosphate isomerase (EC 5.3.1.1). Genes: tpiA (AYY18_18025, A0A1B8HRG4)
  D-glyceraldehyde 3-phosphate = dihydroxyacetone phosphate [RHEA:18585]

Sub-pathway: pyruvate from D-glyceraldehyde 3-phosphate
Step 2 of 5: phosphoglycerate kinase (EC 2.7.2.3). Genes: pgk (AYY18_07450, A0A1B8HB38)
  (2R)-3-phosphoglycerate + ATP = (2R)-3-phospho-glyceroyl phosphate + ADP [RHEA:14801]
Step 3 of 5: phosphoglycerate mutase (2,3-diphosphoglycerate-dependent) (EC 5.4.2.11); phosphoglycerate mutase (2,3-diphosphoglycerate-independent) (EC 5.4.2.12). Genes: gpmA (AYY18_10245, A0A1B8H5E8)
  (2R)-2-phosphoglycerate = (2R)-3-phosphoglycerate [RHEA:15901]
Step 4 of 5: phosphopyruvate hydratase (EC 4.2.1.11). Genes: eno (AYY18_07395, A0A1B8HB79)
  (2R)-2-phosphoglycerate = phosphoenolpyruvate + H2O [RHEA:10164]
Step 5 of 5: pyruvate kinase (EC 2.7.1.40). Genes: AYY18_15740 (A0A1B8HSG9), AYY18_00580 (A0A1B8HTU0)
  pyruvate + ATP = phosphoenolpyruvate + ADP + H(+) [RHEA:18157]
